3-chlorocatechol degradation in Pararobbsia silviterrae

Class: Aromatic compound metabolism. Proteins placed by automatic annotation (unreviewed entries).

Other members. Genes: D7S86_12515 (A0A494Y7V6)
